# Glycerophospholipid metabolism - Amycolatopsis coloradensis
KEGG pathway acor00564
Organism: Amycolatopsis coloradensis (Prokaryotes > Bacteria > Actinomycetota > Amycolatopsis)
The steps and any description are KEGG's general ones. This genome's genes are matched to them by orthology.
Only part of this genome's gene assignments is listed here.
Class: Metabolism > Lipid metabolism

Phosphatidylethanolamine (PE) biosynthesis, PA => PS => PE (module M00093, complete in this genome)
(1) Phosphatidate => CDP-diacylglycerol. CTP + Phosphatidate <=> Diphosphate + CDP-diacylglycerol (R01799, EC 2.7.7.41). Catalysed by phosphatidate cytidylyltransferase: LCL61_14805.
(2) CDP-diacylglycerol => Phosphatidylserine. CDP-diacylglycerol + L-Serine <=> CMP + Phosphatidylserine (R01800, EC 2.7.8.8). Catalysed by CDP-diacylglycerol---serine O-phosphatidyltransferase: pssA (LCL61_09645).
(3) Phosphatidylserine => Phosphatidylethanolamine. Reaction R02055.

Further reactions
- Phosphatidylcholine => Choline phosphate + 1,2-Diacyl-sn-glycerol. Phosphatidylcholine + H2O <=> 1,2-Diacyl-sn-glycerol + Choline phosphate (R01312, EC 3.1.4.3). Catalysed by phospholipase C: LCL61_29220, LCL61_31850.
- sn-Glycerol 3-phosphate <=> Glycerone phosphate. sn-Glycerol 3-phosphate + NAD+ <=> Glycerone phosphate + NADH + H+ (R00842, EC 1.1.1.94). Catalysed by glycerol-3-phosphate dehydrogenase (NAD(P)+): LCL61_33320.
- sn-Glycerol 3-phosphate <=> Glycerone phosphate. sn-Glycerol 3-phosphate + NADP+ <=> Glycerone phosphate + NADPH + H+ (R00844, EC 1.1.1.94). Catalysed by glycerol-3-phosphate dehydrogenase (NAD(P)+): LCL61_33320.
- Phosphatidylethanolamine => Ethanolamine phosphate + 1,2-Diacyl-sn-glycerol. Phosphatidylethanolamine + H2O <=> 1,2-Diacyl-sn-glycerol + Ethanolamine phosphate (R02052, EC 3.1.4.3). Catalysed by phospholipase C: LCL61_29220, LCL61_31850.
- CDP-diacylglycerol => Phosphatidylglycerophosphate. CDP-diacylglycerol + sn-Glycerol 3-phosphate <=> CMP + Phosphatidylglycerophosphate (R01801, EC 2.7.8.5). Catalysed by CDP-diacylglycerol---glycerol-3-phosphate 3-phosphatidyltransferase: pgsA (LCL61_36495).
- Phosphatidylglycerol => 1,2-Diacyl-sn-glycerol + 1,2-Diacyl-sn-glycerol. Phosphatidylglycerol + H2O <=> 1,2-Diacyl-sn-glycerol + sn-Glycerol 3-phosphate (R02027, EC 3.1.4.3). Catalysed by phospholipase C: LCL61_29220, LCL61_31850.

Modules complete in this genome
- Phosphatidylethanolamine (PE) biosynthesis, PA => PS => PE (M00093)
